MapMan bin: Lipid metabolism > galactolipid and sulfolipid biosynthesis
Species: Beta vulgaris subsp. vulgaris
Database: MapMan bin assignment (MapMan store resource 534)
Identifier: 5.3
Parent bin: Lipid metabolism
Child terms with annotated genes: Lipid metabolism > galactolipid and sulfolipid biosynthesis > phosphatidate phosphatase (2); Lipid metabolism > galactolipid and sulfolipid biosynthesis > monogalactosyldiacylglycerol synthase (MGD) (2); Lipid metabolism > galactolipid and sulfolipid biosynthesis > digalactosyldiacylglycerol synthase (DGD) (2); Lipid metabolism > galactolipid and sulfolipid biosynthesis > galactolipid galactosyltransferase (SFR2) (1); Lipid metabolism > galactolipid and sulfolipid biosynthesis > plastidial UDP-glucose pyrophosphorylase (UGP) (1); Lipid metabolism > galactolipid and sulfolipid biosynthesis > UDP-sulfoquinovose synthase (SQD1) (1); Lipid metabolism > galactolipid and sulfolipid biosynthesis > UDP-sulfoquinovose:DAG sulfoquinovosyltransferase (SQD2) (2)

Lipid metabolism > galactolipid and sulfolipid biosynthesis > phosphatidate phosphatase (2):
- bv1_022670_uijs
- bv7_162520_mfxz

Lipid metabolism > galactolipid and sulfolipid biosynthesis > monogalactosyldiacylglycerol synthase (MGD) (2):
- bv8_193150_stck
- bv2_044370_dixj

Lipid metabolism > galactolipid and sulfolipid biosynthesis > digalactosyldiacylglycerol synthase (DGD) (2):
bv1_005770_wski bv5_098440_eddf

Lipid metabolism > galactolipid and sulfolipid biosynthesis > galactolipid galactosyltransferase (SFR2) (1):
- bv3_054790_hmso

Lipid metabolism > galactolipid and sulfolipid biosynthesis > plastidial UDP-glucose pyrophosphorylase (UGP) (1):
- bv2_045760_wmnk

Lipid metabolism > galactolipid and sulfolipid biosynthesis > UDP-sulfoquinovose synthase (SQD1) (1):
bv2_034600_ggen

Lipid metabolism > galactolipid and sulfolipid biosynthesis > UDP-sulfoquinovose:DAG sulfoquinovosyltransferase (SQD2) (2):
- bv5_111830_kcms
- bv5_112050_ssdj
